Organism: Roseateles depolymerans. Proteins placed by automatic annotation (unreviewed entries).

Sub-pathway: D-ribose 5-phosphate from beta-D-ribopyranose
Step 2 of 2: ribokinase (EC 2.7.1.15). Genes: rbsK (RD2015_2751, A0A0U3NFJ2)
  D-ribose + ATP = D-ribose 5-phosphate + ADP + H(+) [RHEA:13697]

Pathway: D-ribose degradation (carbohydrate metabolism) in Roseateles depolymerans.
